A KEGG organism pathway
Organism: Moritella viscosa (Prokaryotes > Bacteria > other Gammaproteobacteria > Moritella)
The steps and any description are KEGG's general ones. This genome's genes are matched to them by orthology.

[Genes]
- nudH (MVIS_0460): RNA pyrophosphohydrolase [K08311; EC 3.6.1.-]
- rne (MVIS_2119): ribonuclease E [K08300; EC 3.1.26.12]
- rhlB (MVIS_0036): ATP-dependent RNA helicase RhlB [K03732; EC 5.6.2.7]
- eno (MVIS_0436): enolase [K01689; EC 4.2.1.11]
- pnp (MVIS_3675): polyribonucleotide nucleotidyltransferase [K00962; EC 2.7.7.8]
- MVIS_2051: putative helicase (DEAD/DEAH box helicase) [K11927; EC 5.6.2.7]
- rhlE (MVIS_2105): putative ATP-dependent RNA helicase RhlE [K11927; EC 5.6.2.7]
- MVIS_2214: ATP-dependent RNA helicase [K11927; EC 5.6.2.7]
- rhlE (MVIS_2400): ATP-dependent RNA helicase RhlE [K11927; EC 5.6.2.7]
- MVIS_2721: ATP-dependent RNA helicase [K11927; EC 5.6.2.7]
- rhlE (MVIS_3304): putative ATP-dependent RNA helicase (DEAD/DEAH box helicase) [K11927; EC 5.6.2.7]
- rnr (MVIS_4060): ribonuclease R [K12573; EC 3.1.13.1]
- deaD (MVIS_3808): cold-shock DEAD box protein A [K05592; EC 5.6.2.7]
- recQ (MVIS_0067): ATP-dependent DNA helicase [K03654; EC 5.6.2.4]
- recQ (MVIS_1086): ATP-dependent DNA helicase [K03654; EC 5.6.2.4]
- rho (MVIS_0038): transcription termination factor rho [K03628]
- pfkA (MVIS_2798): 6-phosphofructokinase [K00850; EC 2.7.1.11]
- dnaK (MVIS_0801): chaperone protein DnaK (heat shock protein 70) [K04043]
- groL1 (MVIS_0373): 60 kda chaperonin 1 [K04077; EC 5.6.1.7]
- hfq (MVIS_0400): RNA-binding protein Hfq [K03666]
- pcnB (MVIS_3589): poly(A) polymerase [K00970; EC 2.7.7.19]

Name of this pathway: RNA degradation - Moritella viscosa
KEGG pathway mvs03018
Class: Genetic Information Processing > Folding, sorting and degradation

The correct processing, quality control and turnover of cellular RNA molecules are critical to many aspects in the expression of genetic information. In eukaryotes, two major pathways of mRNA decay exist and both pathways are initiated by poly(A) shortening of the mRNA. In the 5' to 3' pathway, this is followed by decapping which then permits the 5' to 3' exonucleolytic degradation of transcripts. In the 3' to 5' pathway, the exosome, a large multisubunit complex, plays a key role. The exosome exists in archaeal cells, too. In bacteria, endoribonuclease E, a key enzyme involved in RNA decay and processing, organizes a protein complex called degradosome. RNase E or R interacts with the phosphate-dependent exoribonuclease polynucleotide phosphorylase, DEAD-box helicases, and additional factors in the RNA-degrading complex.
